seleno-amino acid biosynthesis (plants)

Organism: Arabidopsis lyrata
Source: AlyrataCyc enzyme list, placed on PMN pathways by enzyme name (computationally predicted pathway/genome database)

Reaction steps:
1. L-serine + acetyl-CoA => O-acetyl-L-serine + coenzyme A (EC 2.3.1.30; SERINE-O-ACETTRAN-RXN)
   enzyme: serine acetyltransferase, encoded by AL3G24850, AL3G50600, AL1G64070, AL8G32600, AL7G15500
2. O-acetyl-L-serine + hydrogen selenide => L-selenocysteine + acetate + H+ (EC 2.5.1.47; RXN-12726)
   no enzyme is linked to this step in the database
3. L-selenocysteine + O-phospho-L-homoserine => phosphate + L-selenocystathionine (EC 2.5.1; RXN-12728)
   no enzyme is linked to this step in the database
4. L-selenocystathionine + H2O => seleno-L-homocysteine + pyruvate + ammonium (EC 4.4.1.13; RXN-12729)
   no enzyme is linked to this step in the database
5. seleno-L-homocysteine + 5-methyltetrahydropteroyl tri-L-glutamate => L-selenomethionine + tetrahydropteroyl tri-L-glutamate (EC 2.1.1.14; RXN-12730)
   no enzyme is linked to this step in the database

Genes (5): AL3G24850, AL3G50600, AL1G64070, AL8G32600, AL7G15500

Identifier: PWY-6936
Synonyms: Se-amino acid biosynthesis; L-selenocysteine and L-selenomethionine biosynthesis
Pathway class: Other Amino Acid Biosynthesis
Evidence in the reference record: computational

Summary (from the reference record of this pathway):
General Background Selenium is an essential micronutrient for animals and humans but has not yet been proven to be an essential micronutrient for land plants [PMID 11683552, 16307305]. There is evidence, however, of Chlamydomonas proteins that contains a selenocysteine residue suggesting that algal species might also require Se0 [PMID 17105189, 12110581]. The health requirement of Se0 for humans and animals can be met by crops and forage plants that contain selenocompounds. Helianthus annuus among the oilseed crops was shown to be a good source for this micronutrient [PMID 15012198]. In addition, there is evidence that certain seleno-compounds, including selenomethionine, have anti-carcinogenic properties [PMID 14748935]. Despite its importance as a micronutrient, higher concentrations of Se0 are toxic to humans, other animals, and plants largely because transporters and enzymes involved in sulfur and sulfo-compound metabolism can often erroneously substitute Se0 for sulfur and can misincorporate seleno-amino acids into proteins [PMID 21913064, 12753978, 16661781]. In general, plants take up both selenate and selenite from soil. A series of reduction steps converts selenate to selenide / hydrogen selenide and this is assimilated into the seleno-amino acids selenocysteine and selenomethionine [PMID 19309459]. In Se accumulator plants, these seleno-amino acids may be modified to create organic seleno-compounds for storage. Seasonal weeds like Silene gallica and Avena sterilis ludoviciana along with perennial weeds like Cirsium arvense employ this strategy and accumulate high amounts of Se0 [PMID 19800657]. Se accumulation can help to protect plants against attacks by prairie dogs, insects, and fungi (see refs in [PMID 21628258]). Other plants, like Arabidopsis thaliana col generate seleno-compounds as well, but rather than storing them, they transform them into less toxic volatile compounds such as dimethyl selenide (DMSe) that can then be released from the plants [PMID 10759525]. This process is also called phytovolatilization [PMID 19656903]. While these strategies directly benefit the plants that employ them, they can also be put to use for the phytoremediation of seleniferous soils that contain dangerously high amounts of Se0. Numerous insights into endogenous seleno-compound metabolism in plants have been gained through efforts to engineer plants that show improved selenium phytoremediation abilities [PMID 15005814, 19800657, 19893365, 17445958, 10759525]. About this pathway Selenocysteine formation likely parallels the cysteine biosynthetic pathway in plants, and may use many of the same enzymes.The first step in cysteine biosynthesis involes a serine acetyltransferase (SAT). While there is definite evidence of enzymes capable of producing O-acetyl-L-serine in Arabidopsis and many other plant species, these enzymes have not yet been explicitly linked to selenium metabolism in planta. In fact, when SAT activity is compared across different Astragalus species that accumulate vastly different levels of selenium, no correlation is detected [PMID 15941393]. Selenocysteine formation is likely to be catalyzed by O-acetyl-L-serine (thiol) lyase (OAS-TL) enzymes and selenocysteine production in the presence of O-acteyl-serine has been measured in a number of plants including including Pisum sativum (pea), clover, and several Astralagus species. This activity could be competitively inhibited by sulfur, and conversely, cysteine biosynthesis could be competetively inhibited by selenium, arguing that these reactions are catalyzed by the same enzymes. Direct evidence for OAS-TL-based production of selenocysteine has only been demonstrated in the bacteria Paracoccus denitrificans to date [PMID 14692], but it is likely that plant OAS-TLs catalyze this reaction, too. L-selenocystathionine production probably depends on the activity of the cystathionine synthase enzymes that play a comparable role in sulfate metabolism. Over-expression of an Arabidopsis CGS1 enzyme in Brassica juncea appears to increase flux through this pathway and leads to higher levels of volatile selenium compound production [PMID 14618405]. Evidence for activity of the next enzyme in the pathway, β-(seleno)cystathionine lyase can be detected in plant extracts from several species including selenium non-accumulators, such as spinach (see L-cystathione β-lyase / β L-selenocystathionase ), pea and Se accumulators, such as Astragalus bisulcatus. As seen for many other enzymes in this pathway, it is active with both the sulfur and selenium analogs. The final step toward selenomethionine biosynthesis could be catalyzed by at least three different types of enzymes if the proteins involved in methionine biosynthesis II also participate in selenomethionine (Se-Met) metabolism. For instance, E.coli has both cobalamin-dependent (2.1.1.13) and cobalamin-independent enzymes (2.1.1.14) that can catalyze the formation of Se-Met [PMID 11078203]. No cobalamin-independent candidates have been found in Arabidopsis. On the other hand, it does have three cobalamin-independent methionine synthases (see 2.1.14) which could also potentially accept selenohomocysteine, but their role in seleno-amino acid biosynthesis has not yet been tested [PMID 15024005]. These seleno-amino acids can be misincorporated during protein synthesis. To prevent this, selenium accumulating or hyperaccumulating plants typically transform them into non-coding seleno-amino acids, such as Se-methylselenocysteine or other related compounds. Non-accumulating plants employ a different strategy and further metabolize these seleno-amino acids into the production of volatile compounds that can be released into the atmosphere [PMID 16307305].
